Protein pupylation in Kribbella italica

Class: Protein modification. Proteins placed by automatic annotation (unreviewed entries).

Other members. Genes: pafA (HDA39_003641, A0A7W9J877)
